Organism: Maribrevibacterium harenarium. Proteins placed by automatic annotation (unreviewed entries).

Sub-pathway: phosphatidylethanolamine from CDP-diacylglycerol
Step 2 of 2: phosphatidylserine decarboxylase (EC 4.1.1.65). Genes: psd (FJM67_08565, A0A501WV73)
  a 1,2-diacyl-sn-glycero-3-phospho-L-serine + H(+) = a 1,2-diacyl-sn-glycero-3-phosphoethanolamine + CO2 [RHEA:20828]

Pathway: phosphatidylethanolamine biosynthesis (phospholipid metabolism) in Maribrevibacterium harenarium.
